phosphatidylcholine biosynthesis II

Organism: Zea mays B73
Source: MaizeGDB_E2P2_B73 E2P2 pathway table (computationally predicted pathway/genome database)

Identifier: PWY4FS-2
Pathway class: Phosphatidylcholine Biosynthesis
Evidence in the reference record: experimental
References: PMID 11115895, 16666464, 16666397, 7998981

Summary (from the reference record of this pathway):
Phosphatidylcholine is one of the major constituents of membrane phospholipids (see superpathway of phospholipid biosynthesis II (plants)). The phosphatidylcholine biosynthetic pathways vary among different organisms. There are at least four alternative routes have been reported in plants. Two additional routes were reported in animals[PMID 438165] and bacteria[PMID 10858449]. 1) The Kennedy pathway (phosphatidylcholine biosynthesis I) depends on choline kinase and on the availability of choline. 2) The second pathway (depicted here) depends on three consecutive N-methylation steps that are carried out on phospho-bases, phosphoethanolamine, phospho-N-methylethanolamine, and phospho-N-dimethylethanolamine. 3) The third pathway (phosphatidylcholine biosynthesis III) depends on an initial N-methylation with phospho-base phosphoethanolamine, and followed by two downstream N-methylations on phosphatidyl-bases, phosphatidyl-N-methylethanolamine and phosphatidyl-N-dimethylethanolamine. In plants, phosphatidyl-N-methylethanolamine is believed to be derived from CDP-methylethanolamine, whereas in animals, it is a direct methylation product from phosphatidylethanolamine[PMID 438165]. 4) The forth pathway (phosphatidylcholine biosynthesis IV) depends on two N-methylations with phospho-base phosphoethanolamine and phospho-N-methylethanolamine, followed by a downstream N-methylation on phosphatidyl-base phosphatidyl-N-dimethylethanolamine. Radio tracer experiments with crude cell extracts suggested such a pathway in Lemna and carrot[PMID 16666464], but not in soybean. An Arabidopsis gene (AtNMT1) was isolated through functional complementation of a yeast mutant deficient in phosphatidylcholine. Assay of the AtNMT1 recombinant enzyme indicated that it catalyzes three sequential methylations of phosphoethanolamine to form phosphocholine[PMID 11115895].

Steps:
1. S-adenosyl-L-methionine + O-phosphoethanolamine => H+ + S-adenosyl-L-homocysteine + N-methylethanolamine phosphate (EC 2.1.1.103; 2.1.1.103-RXN)
   enzyme: phosphoethanolamine N-methyltransferase, encoded by Zm00001eb045860, Zm00001eb148100, Zm00001eb149130, Zm00001eb155940, Zm00001eb221850, Zm00001eb294690, Zm00001eb341430, Zm00001eb346160, Zm00001eb360800
2. S-adenosyl-L-methionine + N-methylethanolamine phosphate => H+ + N-dimethylethanolamine phosphate + S-adenosyl-L-homocysteine (EC 2.1.1.103; RXN-5642)
   no enzyme is linked to this step in the database
3. S-adenosyl-L-methionine + N-dimethylethanolamine phosphate => H+ + phosphocholine + S-adenosyl-L-homocysteine (EC 2.1.1.103; RXN-5643)
   no enzyme is linked to this step in the database
4. H+ + phosphocholine + CTP => CDP-choline + diphosphate (EC 2.7.7.15; 2.7.7.15-RXN)
   enzyme: choline-phosphate cytidylyltransferase, encoded by Zm00001eb025170, Zm00001eb172180, Zm00001eb233270, Zm00001eb415600
5. a 1,2-diacyl-sn-glycerol + CDP-choline => a phosphatidylcholine + CMP + H+ (EC 2.7.8.2; RXN-5781)
   enzyme: diacylglycerol cholinephosphotransferase, encoded by Zm00001eb230240, Zm00001eb278650, Zm00001eb386530

Genes (16): Zm00001eb045860, Zm00001eb148100, Zm00001eb149130, Zm00001eb155940, Zm00001eb221850, Zm00001eb294690, Zm00001eb341430, Zm00001eb346160, Zm00001eb360800, Zm00001eb025170, Zm00001eb172180, Zm00001eb233270, Zm00001eb415600, Zm00001eb230240, Zm00001eb278650, Zm00001eb386530
